Ligand: K4C8C0
Organism: Solanum lycopersicum

Receptors in cell-cell communication lists:
- K4CMY8: listed by PlantPhoneDB; from orthologs